Organism: Beta vulgaris
Source: MapMan bin assignment (PLAZA 5.0)

Genes assigned to this bin (1):
- EL10Ac4g09162

MapMan bin: Chromatin organisation > post-translational histone modification > PRC1 bifunctional histone ubiquitination and methylation reader complex > core components > modification writer component BMI1
Identifier: 12.3.6.1.1
Parent bin: Chromatin organisation > post-translational histone modification > PRC1 bifunctional histone ubiquitination and methylation reader complex > core components
